Organism: Halotalea alkalilenta. Proteins placed by automatic annotation (unreviewed entries).

Member: mannonate dehydratase (EC 4.2.1.8). Genes: uxuA (A5892_05720, A0A172YCR8)
  D-mannonate = 2-dehydro-3-deoxy-D-gluconate + H2O [RHEA:20097]

Pathway: pentose and glucuronate interconversion (carbohydrate metabolism) in Halotalea alkalilenta.
